Pathway: Peptidoglycan biosynthesis - Aquidulcibacter paucihalophilus
KEGG pathway apah00550
Organism: Aquidulcibacter paucihalophilus (Prokaryotes > Bacteria > Alphaproteobacteria > Aquidulcibacter)
Genes are placed on KEGG's reference pathway by orthology. The organism may not use every step.
Class: Metabolism > Glycan biosynthesis and metabolism

Reactions:
  UDP-N-acetyl-alpha-D-glucosamine => UDP-N-acetyl-3-(1-carboxyvinyl)-D-glucosamine. Phosphoenolpyruvate + UDP-N-acetyl-alpha-D-glucosamine <=> UDP-N-acetyl-3-(1-carboxyvinyl)-D-glucosamine + Orthophosphate (R00660, EC 2.5.1.7). Catalysed by UDP-N-acetylglucosamine 1-carboxyvinyltransferase: murA (KB221_11220).
  UDP-N-acetyl-3-(1-carboxyvinyl)-D-glucosamine => UDP-N-acetylmuramate. UDP-N-acetylmuramate + NAD+ <=> UDP-N-acetyl-3-(1-carboxyvinyl)-D-glucosamine + NADH + H+ (R03191, EC 1.3.1.98). Catalysed by UDP-N-acetylmuramate dehydrogenase: murB (KB221_05490).
  UDP-N-acetylmuramate => UDP-N-acetylmuramoyl-L-alanine. ATP + UDP-N-acetylmuramate + L-Alanine <=> ADP + Orthophosphate + UDP-N-acetylmuramoyl-L-alanine (R03193, EC 6.3.2.8). Catalysed by UDP-N-acetylmuramate--alanine ligase: KB221_03330, murC (KB221_05485).
  UDP-N-acetylmuramoyl-L-alanine => UDP-N-acetylmuramoyl-L-alanyl-D-glutamate. ATP + UDP-N-acetylmuramoyl-L-alanine + D-Glutamate <=> ADP + Orthophosphate + UDP-N-acetylmuramoyl-L-alanyl-D-glutamate (R02783, EC 6.3.2.9). Catalysed by UDP-N-acetylmuramoylalanine--D-glutamate ligase: murD (KB221_12510).
  UDP-N-acetylmuramoyl-L-alanyl-gamma-D-glutamyl-L-lysine + D-Alanyl-D-alanine => UDPMurNAc(oyl-L-Ala-D-gamma-Glu-L-Lys-D-Ala-D-Ala). ATP + UDP-N-acetylmuramoyl-L-alanyl-gamma-D-glutamyl-L-lysine + D-Alanyl-D-alanine <=> ADP + Orthophosphate + UDPMurNAc(oyl-L-Ala-D-gamma-Glu-L-Lys-D-Ala-D-Ala) (R04573, EC 6.3.2.10). Catalysed by UDP-N-acetylmuramoyl-tripeptide--D-alanyl-D-alanine ligase: murF (KB221_12520).
  UDPMurNAc(oyl-L-Ala-D-gamma-Glu-L-Lys-D-Ala-D-Ala) + di-trans,poly-cis-Undecaprenyl phosphate => MurAc(oyl-L-Ala-D-gamma-Glu-L-Lys-D-Ala-D-Ala)-diphospho-undecaprenol. UDPMurNAc(oyl-L-Ala-D-gamma-Glu-L-Lys-D-Ala-D-Ala) + di-trans,poly-cis-Undecaprenyl phosphate <=> UMP + MurAc(oyl-L-Ala-D-gamma-Glu-L-Lys-D-Ala-D-Ala)-diphospho-undecaprenol (R05629, EC 2.7.8.13). Catalysed by phospho-N-acetylmuramoyl-pentapeptide-transferase: mraY (KB221_12515).
  MurAc(oyl-L-Ala-D-gamma-Glu-L-Lys-D-Ala-D-Ala)-diphospho-undecaprenol => Undecaprenyl-diphospho-N-acetylmuramoyl-(N-acetylglucosamine)-L-alanyl-gamma-D-glutamyl-L-lysyl-D-alanyl-D-alanine. MurAc(oyl-L-Ala-D-gamma-Glu-L-Lys-D-Ala-D-Ala)-diphospho-undecaprenol + UDP-N-acetyl-alpha-D-glucosamine <=> Undecaprenyl-diphospho-N-acetylmuramoyl-(N-acetylglucosamine)-L-alanyl-gamma-D-glutamyl-L-lysyl-D-alanyl-D-alanine + UDP (R05662, EC 2.4.1.227). Catalysed by UDP-N-acetylglucosamine--N-acetylmuramyl-(pentapeptide) pyrophosphoryl-undecaprenol N-acetylglucosamine transferase: murG (KB221_12500).
  UDP-N-acetylmuramoyl-L-alanyl-D-glutamate => UDP-N-acetylmuramoyl-L-alanyl-gamma-D-glutamyl-meso-2,6-diaminopimelate. ATP + UDP-N-acetylmuramoyl-L-alanyl-D-glutamate + meso-2,6-Diaminoheptanedioate <=> ADP + Orthophosphate + UDP-N-acetylmuramoyl-L-alanyl-gamma-D-glutamyl-meso-2,6-diaminopimelate (R02788, EC 6.3.2.13). Catalysed by UDP-N-acetylmuramoyl-L-alanyl-D-glutamate--2,6-diaminopimelate ligase: KB221_12525.
  UDP-N-acetylmuramoyl-L-alanyl-gamma-D-glutamyl-meso-2,6-diaminopimelate + D-Alanyl-D-alanine => UDP-N-acetylmuramoyl-L-alanyl-D-glutamyl-6-carboxy-L-lysyl-D-alanyl-D-alanine. ATP + UDP-N-acetylmuramoyl-L-alanyl-gamma-D-glutamyl-meso-2,6-diaminopimelate + D-Alanyl-D-alanine <=> ADP + Orthophosphate + UDP-N-acetylmuramoyl-L-alanyl-D-glutamyl-6-carboxy-L-lysyl-D-alanyl-D-alanine (R04617, EC 6.3.2.10). Catalysed by UDP-N-acetylmuramoyl-tripeptide--D-alanyl-D-alanine ligase: murF.
  UDP-N-acetylmuramoyl-L-alanyl-D-glutamyl-6-carboxy-L-lysyl-D-alanyl-D-alanine + di-trans,poly-cis-Undecaprenyl phosphate => Undecaprenyl-diphospho-N-acetylmuramoyl-L-alanyl-D-glutamyl-meso-2,6-diaminopimeloyl-D-alanyl-D-alanine. UDP-N-acetylmuramoyl-L-alanyl-D-glutamyl-6-carboxy-L-lysyl-D-alanyl-D-alanine + di-trans,poly-cis-Undecaprenyl phosphate <=> UMP + Undecaprenyl-diphospho-N-acetylmuramoyl-L-alanyl-D-glutamyl-meso-2,6-diaminopimeloyl-D-alanyl-D-alanine (R05630, EC 2.7.8.13). Catalysed by phospho-N-acetylmuramoyl-pentapeptide-transferase: mraY.
  Undecaprenyl-diphospho-N-acetylmuramoyl-L-alanyl-D-glutamyl-meso-2,6-diaminopimeloyl-D-alanyl-D-alanine => Undecaprenyl-diphospho-N-acetylmuramoyl-(N-acetylglucosamine)-L-alanyl-D-glutamyl-meso-2,6-diaminopimeloyl-D-alanyl-D-alanine. Undecaprenyl-diphospho-N-acetylmuramoyl-L-alanyl-D-glutamyl-meso-2,6-diaminopimeloyl-D-alanyl-D-alanine + UDP-N-acetyl-alpha-D-glucosamine <=> Undecaprenyl-diphospho-N-acetylmuramoyl-(N-acetylglucosamine)-L-alanyl-D-glutamyl-meso-2,6-diaminopimeloyl-D-alanyl-D-alanine + UDP (R05032, EC 2.4.1.227). Catalysed by UDP-N-acetylglucosamine--N-acetylmuramyl-(pentapeptide) pyrophosphoryl-undecaprenol N-acetylglucosamine transferase: murG.
  UDP-N-acetyl-3-(1-carboxyvinyl)-D-glucosamine => UDP-N-acetylmuramate. UDP-N-acetylmuramate + NADP+ <=> UDP-N-acetyl-3-(1-carboxyvinyl)-D-glucosamine + NADPH + H+ (R03192, EC 1.3.1.98). Catalysed by UDP-N-acetylmuramate dehydrogenase: murB.
  D-Alanine <=> D-Alanyl-D-alanine. ATP + 2 D-Alanine <=> ADP + Orthophosphate + D-Alanyl-D-alanine (R01150, EC 6.3.2.4). Catalysed by D-alanine-D-alanine ligase: KB221_05500.
  trans,trans-Farnesyl diphosphate => di-trans,poly-cis-Undecaprenyl diphosphate. trans,trans-Farnesyl diphosphate + 8 Isopentenyl diphosphate <=> di-trans,poly-cis-Undecaprenyl diphosphate + 8 Diphosphate (R06447, EC 2.5.1.31). Catalysed by undecaprenyl diphosphate synthase: uppS (KB221_06865).
  di-trans,poly-cis-Undecaprenyl diphosphate => di-trans,poly-cis-Undecaprenyl phosphate. di-trans,poly-cis-Undecaprenyl diphosphate + H2O <=> di-trans,poly-cis-Undecaprenyl phosphate + Orthophosphate (R05627, EC 3.6.1.27). Catalysed by undecaprenyl-diphosphatase: KB221_14455.

Other genes on the map:
  mtgA (KB221_14550): monofunctional biosynthetic peptidoglycan transglycosylase [K03814; EC 2.4.99.28]
  KB221_06595: penicillin-binding protein 1A [K05366; EC 2.4.99.28, 3.4.16.4]
  KB221_15325: PBP1A family penicillin-binding protein [K05366; EC 2.4.99.28, 3.4.16.4]
  ftsW (KB221_12505): putative lipid II flippase FtsW [K03588; EC 2.4.99.28]
  rodA (KB221_06140): rod shape-determining protein RodA [K05837; EC 2.4.99.28]
  mrdA (KB221_06135): penicillin-binding protein 2 [K05515; EC 3.4.16.4]
  KB221_12530: penicillin-binding protein 2 [K03587; EC 3.4.16.4]
  KB221_05820: D-alanyl-D-alanine carboxypeptidase [K07258; EC 3.4.16.4]
